Chromatin organisation > post-translational histone modification > PRC1 bifunctional histone ubiquitination and methylation reader complex > core components > modification reader component LHP1
Lupinus albus, MapMan bin assignment (PLAZA 5.0)

Identifier: 12.3.6.1.4
Parent bin: Chromatin organisation > post-translational histone modification > PRC1 bifunctional histone ubiquitination and methylation reader complex > core components

Genes assigned to this bin (6):
- Lalb_Chr07g0194591
- Lalb_Chr12g0210141
- Lalb_Chr13g0290971
- Lalb_Chr23g0264911
- Lalb_Chr13g0290921
- Lalb_Chr10g0091841
